MapMan bin: Lipid metabolism > fatty acid biosynthesis > mitochondrial fatty acid synthase (mtFAS) system > malonyl-CoA synthetase (mtMCS)
Species: Medicago truncatula
Database: MapMan bin assignment (PLAZA 5.0)
Identifier: 5.1.5.3
Parent bin: Lipid metabolism > fatty acid biosynthesis > mitochondrial fatty acid synthase (mtFAS) system

Genes assigned to this bin (2):
- Medtr4g011790
- Medtr4g013210
